Organism: Lomentospora prolificans. Proteins placed by automatic annotation (unreviewed entries).

Sub-pathway: (S)-3-hydroxy-3-methylglutaryl-CoA from 3-isovaleryl-CoA
Step 2 of 3: methylcrotonoyl-CoA carboxylase (EC 6.4.1.4). Genes: jhhlp_008455 (A0A2N3MY33), jhhlp_004039 (A0A2N3NAH4)
  3-methylbut-2-enoyl-CoA + hydrogencarbonate + ATP = 3-methyl-(2E)-glutaconyl-CoA + ADP + phosphate + H(+) [RHEA:13589]

Pathway: L-leucine degradation (amino-acid degradation) in Lomentospora prolificans.
